MapMan bin: Protein homeostasis > protein quality control > ER Quality Control (ERQC) machinery > BiP chaperone system > co-chaperone (ERdj3a)
Species: Marchantia polymorpha
Database: MapMan bin assignment (PLAZA 5.0)
Identifier: 19.1.1.2.2
Parent bin: Protein homeostasis > protein quality control > ER Quality Control (ERQC) machinery > BiP chaperone system

Genes assigned to this bin (1):
- Mapoly0184s0019
